NAD metabolism in Rhizobium leguminosarum bv phaseoli CCGM1
Subsystem of AGORA2 Rhizobium leguminosarum bv phaseoli CCGM1, a genome-scale metabolic model of Rhizobium leguminosarum bv phaseoli CCGM1, version 2.01. It holds 17 reactions and 18 genes.

1. L-aspartate oxidase, EC 1.4.3.16
   L-aspartate + H2O + O2 -> Hydrogen peroxide + Ammonium + Oxaloacetate  (cytosol)
   Genes: RLPCCGM1_RS23590

2. L-aspartate oxidase, EC 1.4.3.16
   L-aspartate + Fumarate -> H+ + Iminoaspartate + Succinate  (cytosol)

3. quinolinate synthase, EC 4.1.99.-
   Dihydroxyacetone phosphate + Iminoaspartate -> 2 H2O + phosphate + quinolinate(2-)  (cytosol)
   Genes: RLPCCGM1_RS23595

4. Nicotinate-Nucleotide Diphosphorylase (Carboxylating), EC 2.4.2.19
   2 H+ + 5-Phospho-alpha-D-ribose 1-diphosphate + quinolinate(2-) -> CO2 + Nicotinate D-ribonucleotide + Diphosphate  (cytosol)
   Genes: RLPCCGM1_RS23585

5. Nicotinate-Nucleotide Adenylyltransferase, EC 2.7.7.1, 2.7.7.18
   ATP + H+ + Nicotinate D-ribonucleotide -> Deamino-NAD+ + Diphosphate  (cytosol)
   Genes: RLPCCGM1_RS16230

6. NAD synthase (nh3), EC 6.3.1.5, 6.3.5.1
   ATP + Deamino-NAD+ + Ammonium -> AMP + H+ + NAD+ + Diphosphate  (cytosol)
   Genes: RLPCCGM1_RS07225 or RLPCCGM1_RS00715

7. NAD Synthase (Glutamine-Hydrolysing), EC 6.3.5.1
   ATP + Deamino-NAD+ + L-glutamine + H2O -> AMP + L-glutamate + H+ + NAD+ + Diphosphate  (cytosol)
   Genes: RLPCCGM1_RS07225

8. Nicotinate-nucleotide dimethylbenzimidazole phosphoribosyltransferase, EC 2.4.2.21
   5,6-Dimethylbenzimidazole + Nicotinate D-ribonucleotide -> N1-(5-Phospho-alpha-D-ribosyl)-5,6-dimethylbenzimidazole + H+ + Nicotinate  (cytosol)
   Genes: RLPCCGM1_RS07645

9. NAPRTase, EC 2.4.2.11
   H+ + Nicotinate + 5-Phospho-alpha-D-ribose 1-diphosphate -> Nicotinate D-ribonucleotide + Diphosphate  (cytosol)
   Genes: RLPCCGM1_RS17685

10. Nicotinate D-Ribonucleotide Phosphohydrolase, EC 3.1.3.-, 3.1.3.5
   H2O + Nicotinate D-ribonucleotide -> Nicotinate D-ribonucleoside + phosphate  (cytosol)
   Genes: RLPCCGM1_RS13515

11. nucleotide phosphatase, EC 2.4.2.1
   H+ + Nicotinate + alpha-D-Ribose 1-phosphate <-> Nicotinate D-ribonucleoside + phosphate  (cytosol)
   Genes: RLPCCGM1_RS21065 or RLPCCGM1_RS17745

12. L-aspartate oxidase, EC 1.4.3.16
   L-aspartate + O2 -> Hydrogen peroxide + H+ + Iminoaspartate  (cytosol)
   Genes: RLPCCGM1_RS23590

13. NAD Kinase, EC 2.7.1.23
   ATP + NAD+ -> ADP + H+ + NADP+  (cytosol)
   Genes: RLPCCGM1_RS02850

14. NAD kinase (dTTP), EC 2.7.1.23
   dTTP + NAD+ -> dTDP + H+ + NADP+  (cytosol)
   Genes: RLPCCGM1_RS02850

15. Purine-Nucleoside Phosphorylase, EC 2.4.2.-, 2.4.2.1
   phosphate + N-Ribosylnicotinamide <-> H+ + Nicotinamide + alpha-D-Ribose 1-phosphate  (cytosol)
   Genes: RLPCCGM1_RS17745 or RLPCCGM1_RS21065

16. nicotinamidase, EC 3.5.1.19
   H2O + Nicotinamide -> Nicotinate + Ammonium  (cytosol)
   Genes: RLPCCGM1_RS09635

17. NAD(P) transhydrogenase (B-specific), EC 1.6.1.1
   NAD+ + NADPH <-> NADH + NADP+  (cytosol)
   Genes: RLPCCGM1_RS03925 or (RLPCCGM1_RS13815 or RLPCCGM1_RS13820 or RLPCCGM1_RS34165) or RLPCCGM1_RS13810